(R)-mevalonate degradation in Paenimyroides viscosum

Class: Metabolic intermediate metabolism. Proteins placed by automatic annotation (unreviewed entries).

Sub-pathway: (S)-3-hydroxy-3-methylglutaryl-CoA from (R)-mevalonate
Step 1 of 1: hydroxymethylglutaryl-CoA reductase (EC 1.1.1.88). Genes: EG242_08800 (A0A3P1AZY2)
  (R)-mevalonate + 2 NAD(+) + CoA = (3S)-3-hydroxy-3-methylglutaryl-CoA + 2 NADH + 2 H(+) [RHEA:14833]
